Organism: Bos taurus

Inferred computationally, by protein orthology, from the curated human pathway; names of forms and residue numbers follow that pathway's proteins.

Steps (the source gives no order):

Reaction 1: Formation of DRIP coactivator complex
Reaction: MED6 + CDK8 + MED23 + MED14 + MED4 + MED12 + MED24 + MED1 + MED10 + CCNC + MED13 + MED16 + MED17 + MED7 → DRIP coactivator complex
Compartment: nucleoplasm
Where:
  DRIP coactivator complex = complex of MED6, CDK8, MED23, MED14, MED4, MED12, MED24, MED1, MED10, CCNC, MED13, MED16, MED17, MED7
References, PMID: 11395415, 10235266, 2163759, 16719718, 9637681, 9653119, 15175151

Reaction 2: Formation of TRAP coactivator complex
Reaction: MED6 + CDK8 + MED23 + MED14 + MED30 + MED4 + MED12 + MED31 + MED20 + MED24 + MED1 + MED10 + CCNC + MED27 + MED13 + MED16 + MED17 + MED7 → TRAP coactivator complex
Compartment: nucleoplasm
Where:
  TRAP coactivator complex = complex of MED6, CDK8, MED23, MED14, MED30, MED4, MED12, MED31, MED20, MED24, MED1, MED10, CCNC, MED27, MED13, MED16, MED17, MED7
References, PMID: 10235266, 2163759, 9637681, 9653119, 15175151

Reaction 3: Formation of ARC coactivator complex
Reaction: MED6 + CDK8 + MED23 + MED14 + MED25 + MED4 + MED12 + MED24 + MED1 + MED10 + CCNC + ELOVL1 + A0A3Q1NL71 + MED13 + MED16 + MED17 + MED26 + MED7 → ARC coactivator complex
Compartment: nucleoplasm
Where:
  ARC coactivator complex = complex of MED6, CDK8, MED23, MED14, MED25, MED4, MED12, MED24, MED1, MED10, CCNC, ELOVL1, A0A3Q1NL71, MED13, MED16, MED17, MED26, MED7
References, PMID: 10235266, 2163759, 16719718, 9637681, 15896744, 9653119, 15175151

Reaction 4: KRAB-ZNF / KAP Interaction
Reaction: TRIM28 + KRAB-ZNF → KRAB-ZNF / KAP Complex
Compartment: nucleoplasm
Where:
  KRAB-ZNF = any of ZNF45(1-682), ZIM3, F1MTX5, ZNF10, Homologues of ZNF101, ZNF555(1-351), G3N369, ZNF135, A0A3Q1LS32(1-540), A0A3Q1MIX8(1-642), ZNF140, ZNF154 (LOC104968476), ZNF226, Homologues of ZNF157, Homologues of ZNF160, ZKSCAN7, ZNF169, ZNF175, ZNF18, ZNF180, A0A3Q1M781, ZNF189, ZKSCAN8, LOC100140695, A0A3Q1MZR8, ZNF200, ZNF202, ZNF205, F1N7M4(1-1280), G5E5J3, Homologues of ZNF320, Homologues of ZNF708, ZFP90 (CDH3), F1N7M4(1-864), ZNF416, ZKSCAN1, ZKSCAN5, F1MK14(1-564), ZNF212, ZNF214, ZNF227, ZNF23, Homologues of ZNF233, ZNF235, ZNF248, ZNF25, ZNF250, Homologues of ZNF254, Homologues of ZNF256, ZNF26, ZNF263, ZNF805(1-627), ZNF268, ZNF274, Homologues of ZNF28, Homologues of ZNF285, ZNF300, ZNF181, ZNF304, ZNF311, ZNF324, ZKSCAN4, ZNF331, PRDM9, Homologues of ZNF347, A0A3Q1LX57, ZNF354A, ZNF93, ZNF354C homologue E1BB30, ZFP37, ZNF382, ZNF345, ZNF41, Homologues of ZNF415, Homologues of ZNF417, Homologues of ZNF418, F1MZZ7(1-510), Homologues of ZNF420, Homologues of ZNF429, F1N7M4(1-809), ZNF432, A0A3Q1MIX8(1-673), ZNF436, F1MCP1(1-499), F1MCP1(1-595), A0A3Q1MIX8(1-693), A0A3Q1MIX8(1-627), F1MZZ7(1-442), A0A3Q1MIX8(1-671), ZNF445, ZNF454, Homologues of ZNF468, F1N038, Homologues of ZNF480, ZNF484, ZNF391, A0A3Q1LS32(1-529), F1N7M4(1-646), ZNF496, ZSCAN25, F1MUM4, ZNF514, Homologues of ZNF528, LOC509810, Homologues of ZNF540, ZNF599, ZNF624(1-715), ZNF548, ZNF772, ZNF550, A0A3Q1LU78, Homologues of ZNF552, ZNF554, ZNF557, A0A3Q1MIX8(1-476), ZNF565, ZNF566, ZNF568, ZNF569, ZNF570, F1ME08, ZNF584, Homologues of ZNF586, Homologues of ZNF595, ZNF596, ZNF605, E1BLQ2, Homologues of ZNF607, Homologues of ZNF610, Homologues of ZNF611, ZNF613, ZNF614, Homologues of ZNF616, ZNF619, ZNF621, A0A3Q1MIX8(1-306), A0A3Q1MIX8(1-461), ZNF641, ZFP69, ZNF398, LOC100125413 (ZNF705A), Homologues of ZNF696, ZNF70, A0A3Q1MIX8(1-742), Homologues of ZNF701, ZNF703, ZNF704, ZNF706, A0A3Q1MIX8(1-641), ZNF710, Homologues of ZNF711, ZNF713, F1MB40(1-678), ZNF667, ZNF668, A0A3Q1LS32(1-389), Homologues of ZNF681, ZNF684, ZNF688, ZNF689, Homologues of ZNF738, Homologues of ZNF720, Homologues of ZNF726P1, Homologues of ZNF840, F1N7M4(1-911), Homologues of ZNF726, F1N7M4(1-1252), ZNF74, G3MZB2, ZNF746, ZNF804B, G3MZX9, Homologues of ZNF860, Homologues of ZNF75CP, ZNF750, ZNF75A, Homologues of ZNF75D, ZNF770, ZNF774, Homologues of ZNF776, LOC783540, ZNF792, ZNF793, A0A3Q1MIX8(1-643), KRBA1 (KRABD3), ZFP14 (LOC615112), ZFP30, Homologues of ZNF761, ZNF782, ZNF786, ZNF19
  Homologues of ZNF101 = any of FIZ1(1-436), E1B7S7(1-436)
  Homologues of ZNF157 = any of ZNF84, ZNF585A
  Homologues of ZNF160 = any of A0A3Q1MC86(1-818), F1MB40(1-818), F1MQU6(1-818)
  Homologues of ZNF320 = any of A0A3Q1MC86(1-509), F1MB40(1-509), F1MQU6(1-509)
  Homologues of ZNF708 = any of A0A3Q1LHS1(1-563), A0A3Q1LPC3(1-563), A0A3Q1LS89(1-563), A0A3Q1LSP1(1-563), A0A3Q1LTR6(1-563), A0A3Q1LUE6(1-563), A0A3Q1LXL2(1-563), A0A3Q1LYX4(1-563), A0A3Q1M078(1-563), A0A3Q1M6T8(1-563), A0A3Q1M9T1(1-563), A0A3Q1MD65(1-563), A0A3Q1MDA7(1-563), A0A3Q1MFW5(1-563), A0A3Q1MPG0(1-563), A0A3Q1NNE5(1-563), ZNF266(1-563), ZNF154(1-563)
  Homologues of ZNF233 = any of ZNF383(1-670), ZNF45(1-670)
  Homologues of ZNF254 = any of A0A3Q1MC86(1-659), F1MB40(1-659), F1MQU6(1-659)
  Homologues of ZNF256 = any of ZNF256 (LOC104968476), F1MB05(1-627)
  Homologues of ZNF28 = any of A0A3Q1MC86(1-718), F1MB40(1-718), F1MQU6(1-718)
  Homologues of ZNF285 = any of ZNF383(1-590), ZNF45(1-590)
  Homologues of ZNF347 = any of A0A3Q1MC86(1-839), F1MB40(1-839), F1MQU6(1-839)
  Homologues of ZNF415 = any of A0A3Q1MC86(1-603), F1MB40(1-603), F1MQU6(1-603)
  Homologues of ZNF417 = any of ZNF417 (LOC104968476), F1MB05(1-575)
  Homologues of ZNF418 = any of ZNF418 (LOC104968476), F1MB05(1-676)
  Homologues of ZNF420 = any of A0A3Q1LXQ4(1-688), LOC132342110(1-688), LOC618456(1-688), LOC112442214(1-688), F1MJ74(1-688), ZNF260(1-688), F1N3X9(1-688), ZNF383(1-688)
  Homologues of ZNF429 = any of A0A3Q1MC86(1-674), F1MB40(1-674), F1MQU6(1-674)
  Homologues of ZNF468 = any of A0A3Q1MC86(1-522), F1MB40(1-522), F1MQU6(1-522)
  Homologues of ZNF480 = any of A0A3Q1MC86(1-535), F1MB40(1-535), F1MQU6(1-535)
  Homologues of ZNF528 = any of A0A3Q1MC86(1-628), F1MB40(1-628), F1MQU6(1-628)
  Homologues of ZNF540 = any of A0A3Q1LXQ4(1-660), LOC132342110(1-660), LOC618456(1-660), LOC112442214(1-660), F1MJ74(1-660), ZNF260(1-660), F1N3X9(1-660), ZNF383(1-660)
  Homologues of ZNF552 = any of ZNF552 (LOC104968476), F1MB05(1-407)
  Homologues of ZNF586 = any of ZNF211, F1MK14(1-402)
  Homologues of ZNF595 = any of A0A3Q1MC86(1-648), F1MB40(1-648), F1MQU6(1-648)
  Homologues of ZNF607 = any of A0A3Q1LXQ4(1-696), LOC132342110(1-696), LOC618456(1-696), LOC112442214(1-696), F1MJ74(1-696), ZNF260(1-696), F1N3X9(1-696), ZNF383(1-696)
  Homologues of ZNF610 = any of A0A3Q1MC86(1-462), F1MB40(1-462), F1MQU6(1-462)
  Homologues of ZNF611 = any of A0A3Q1MC86(1-705), F1MB40(1-705), F1MQU6(1-705)
  Homologues of ZNF616 = any of A0A3Q1MC86(1-781), F1MB40(1-781), F1MQU6(1-781)
  Homologues of ZNF696 = any of FIZ1(1-374), E1B7S7(1-374)
  Homologues of ZNF701 = any of A0A3Q1MC86(1-531), F1MB40(1-531), F1MQU6(1-531)
  Homologues of ZNF711 = any of E1BJ96(1-761), ZNF112, G3X834(1-761)
  Homologues of ZNF681 = any of A0A3Q1MC86(1-645), F1MB40(1-645), F1MQU6(1-645)
  Homologues of ZNF738 = any of A0A3Q1LHS1(1-375), A0A3Q1LPC3(1-375), A0A3Q1LS89(1-375), A0A3Q1LSP1(1-375), A0A3Q1LTR6(1-375), A0A3Q1LUE6(1-375), A0A3Q1LXL2(1-375), A0A3Q1LYX4(1-375), A0A3Q1M078(1-375), A0A3Q1M6T8(1-375), A0A3Q1M9T1(1-375), A0A3Q1MD65(1-375), A0A3Q1MDA7(1-375), A0A3Q1MFW5(1-375), A0A3Q1MPG0(1-375), A0A3Q1NNE5(1-375), ZNF266(1-375), ZNF154(1-375)
  Homologues of ZNF720 = any of A0A3Q1LQF9, A0A3Q1MHI3
  Homologues of ZNF726P1 = any of A0A3Q1MC86(1-193), ZNF726P1 homologue F1MB40, ZNF726P1 homologue F1MQU6
  Homologues of ZNF840 = any of A0A3Q1N3P1, GLI4, ZNF624(1-716), ZNF805(1-716), ZNF275
  Homologues of ZNF726 = any of A0A3Q1LHS1(1-616), A0A3Q1LPC3(1-616), A0A3Q1LS89(1-616), A0A3Q1LSP1(1-616), A0A3Q1LTR6(1-616), A0A3Q1LUE6(1-616), A0A3Q1LXL2(1-616), A0A3Q1LYX4(1-616), A0A3Q1M078(1-616), A0A3Q1M6T8(1-616), A0A3Q1M9T1(1-616), A0A3Q1MD65(1-616), A0A3Q1MDA7(1-616), A0A3Q1MFW5(1-616), A0A3Q1MPG0(1-616), A0A3Q1NNE5(1-616), ZNF266(1-616), ZNF154(1-616)
  Homologues of ZNF860 = any of A0A3Q1MC86(1-632), F1MB40(1-632), F1MQU6(1-632)
  Homologues of ZNF75CP = any of LOC107131241(1-426), LOC104970105, ZNF75D (LOC132342124)(1-426)
  Homologues of ZNF75D = any of LOC107131241(1-510), ZNF75D (LOC132342124)(1-510)
  Homologues of ZNF776 = any of ZNF776 (LOC104968476), F1MB05(1-518)
  Homologues of ZNF761 = any of A0A3Q1MC86(1-746), F1MB40(1-746), F1MQU6(1-746)
  KRAB-ZNF / KAP Complex = complex of KRAB-ZNF, TRIM28
References, PMID: 18082607, 14519192, 8183939, 16606702, 19887448, 10330177, 8769649, 20007773, 16139965, 9843507, 2023909

Genes (sub-pathways included) (806): A0A0N4STN2, A0A3Q1LHS1, A0A3Q1LKB8, A0A3Q1LKK0, A0A3Q1LLN3, A0A3Q1LNF8, A0A3Q1LPC3, A0A3Q1LQF9, A0A3Q1LR94, A0A3Q1LS32, A0A3Q1LS89, A0A3Q1LSN4, A0A3Q1LSP1, A0A3Q1LTR6, A0A3Q1LU78, A0A3Q1LUE6, A0A3Q1LWF7, A0A3Q1LX57, A0A3Q1LXL2, A0A3Q1LXL7, A0A3Q1LXQ4, A0A3Q1LYX4, A0A3Q1LZX3, A0A3Q1M078, A0A3Q1M137, A0A3Q1M2S9, A0A3Q1M4Y4, A0A3Q1M6T8, A0A3Q1M781, A0A3Q1M9T1, A0A3Q1MA78, A0A3Q1MAF6, A0A3Q1MB49, A0A3Q1MBD7, A0A3Q1MBQ2, A0A3Q1MC86, A0A3Q1MCA3, A0A3Q1MD65, A0A3Q1MDA7, A0A3Q1MEU7, A0A3Q1MFW5, A0A3Q1MHI3, A0A3Q1MHN3, A0A3Q1MIB8, A0A3Q1MIX8, A0A3Q1MJ47, A0A3Q1MKK9, A0A3Q1MPG0, A0A3Q1MWS0, A0A3Q1MX06, A0A3Q1MZQ1, A0A3Q1MZR8, A0A3Q1N1M7, A0A3Q1N3P1, A0A3Q1N7E3, A0A3Q1N7K2, A0A3Q1N7T9, A0A3Q1NL71, A0A3Q1NNE5, A0A452DJK3, ABL1, ACTL6A, ACTL6B, ADRM1, AR, ARID1A, ARID1B, ARNT, ARNT2, ASH2L, ATAD2, ATM, ATP1B4, ATR, ATRIP, ATXN3, AURKA, AURKB, AUTS2, BARD1, BAX, BLM, BMAL1, BMI1, BNIP3L, BRCA1, BRD1, BRD7, BRIP1, BRPF1, BRPF3, CBFB, CBX2, CBX3, CBX4, CBX6, CCNA1, CCNA2, CCNB1, CCNC, CCND1, CCND2, CCND3, CCNE1, CCNE2, CCNG1, CCNH, CCNK, CCNT1, CCNT2, CDC25C, CDH3, CDK1, CDK12, CDK13, CDK2, CDK4, CDK5, CDK5R1, CDK6, CDK7, CDK8, CDK9, CDKN1A, CDKN1B, CGA, CHD3, CHD4, CHEK2, CHM, CITED1, CITED2, CITED4, CNOT1, CNOT10, CNOT11, CNOT12, CNOT3, CNOT4, CNOT6, CNOT6L, CNOT7, CNOT8, CNOT9, COX1, COX2, COX3, COX4I1, COX4I2, COX5A, COX6A1, COX6A2, COX6B2, COX6C, COX7A1, COX7A2, COX7A2L, COX7C, COXFA4, CPAP, CREBBP, CSNK2A1, CSNK2A2, CSNK2B, CTNNB1, CTSK, CTSV, CUL1, CYCS, DAXX, DDIT4, DEK, DNA2, DYRK2, E1B7N8, E1B7S7, E1B896, E1B975, E1B986, E1BAA6, E1BB30, E1BCL3, E1BDE9, E1BG06, E1BHL3, E1BJ96, E1BL10, E1BL49, E1BLQ2, E1BM22, E1BNT2, E1BPK0, E2F4, E2F6, E2F7, E2F8, EED, EHMT1, ELF1, ELF2, ELOB, ELOC, ELOVL1, EP300, EPC1, ERCC2, ERCC3, ESR1, ESR2, ESRRA, ESRRG, EXO1, EZH2, F1MB05, F1MB40, F1MBC7, F1MCP1, F1ME08, F1MFJ6, F1MJ74, F1MJU1, F1MK14, F1MKV5, F1MM79, F1MNK6, F1MQU6, F1MRN2, F1MTX5, F1MUM4, F1MZM2, F1MZZ7, F1N038, F1N0K9, F1N3X9, F1N413, F1N6G1, F1N7M4, F2Z4E8, F2Z4G5, FIZ1, FOXG1, FOXO1, FOXO3, FOXO4, FOXP3, FURIN, G3MWH4, G3MXG1, G3MXG7, G3MXL0, G3MXT2, G3MYB1, G3MZB2, G3MZR4, G3MZX9, G3N011, G3N080, G3N0F3, G3N0L9, G3N1G0, G3N1R5, G3N369, G3N3L9, G3X834, G5E5J3, G5E6I9, G5E6T5, G6PD, GADD45A, GATA1, GATA2, GATA3, GATAD2A, GATAD2B, GLI4, GLS2, GPI, GSR, GTF2F1, GTF2F2, GTF2H1, GTF2H2, GTF2H3, GTF2H4, GTF2H5, H2AC12, H2AC20, H2AC21, H2AC6, H2AJ, H2AZ2, H2B, H2BC13, H2BC26, H3-3A, H4C3, HDAC1, HDAC10, HDAC11, HDAC2, HDAC3, HDAC4, HDAC5, HDAC6, HDAC7, HDAC8, HDAC9, HIGD1C, HIPK1, HIPK2, HNF4A, HNF4G, IGFBP3, ING2, ING5, ITCH, JMY, KAT2A, KAT2B, KAT5, KAT6A, KCTD1, KDM5B, KMT2A, KMT2B, KMT2C, KMT5A, KRABD3, L3MBTL1, L3MBTL2, LAMTOR1, LAMTOR2, LAMTOR3, LAMTOR4, LAMTOR5, LBR, LDB1, LEF1, LHB, LMO1, LMO2, LOC100140695, LOC104968476, LOC104970105, LOC107131241, LOC107131750, LOC112442214, LOC115945173, LOC132342110, LOC132342124, LOC509810, LOC528006, LOC615112, LOC618456, LOC783202, LOC783540, MAGED1, MAML1, MAML2, MAMLD1, MAP2K6, MAPK1, MAPK11, MAPK14, MAPK3, MAPKAPK5, MAX, MDM2, MEAF6, MECP2, MED1, MED10, MED12, MED13, MED14, MED16, MED17, MED20, MED23, MED24, MED25, MED26, MED27, MED30, MED31, MED4, MED6, MED7, MEN1, MGA, MLST8, MNAT1, MRE11, MTA2, MTOR, MYC, NBN, NCOR1, NCOR2, NEK4, NELFA, NELFB, NELFCD, NELFE, NOC2L, NOTCH4, NPAS4, NPM1, NR0B1, NR0B2, NR1D1, NR1D2, NR1H2, NR1H3, NR1H4, NR1I2, NR1I3, NR2C1, NR2C2, NR2E1, NR2E3, NR2F1, NR2F6, NR3C1, NR3C2, NR4A1, NR4A2, NR4A3, NR5A1, NR5A2, NR6A1, NRBF2, NUAK1, PARP1, PAX5, PBRM1, PCGF2, PCGF5, PCGF6, PCNA, PGR, PHC1, PHC2, PHC3, PHF20, PIDD1, PIN1, PIP4K2A, PIP4K2B, PIP4K2C, PIP4P1, PLK2, PLK3, PML, POLR2A, POLR2B, POLR2C, POLR2D, POLR2E, POLR2F, POLR2G, POLR2H, POLR2I, POLR2J, POLR2K, POLR2L, POU4F1, POU4F2, PPARA, PPARD, PPARG, PPM1A, PPM1D, PPP1R13B, PPP2CA, PPP2CB, PPP2R1A, PPP2R1B, PPP2R5C, PRDM9, PRDX1, PRDX2, PRDX5, PRELID1, PRKAA1, PRKAA2, PRKAB1, PRKAG1, PRKAG2, PRKAG3, PRMT1, PRMT5, PRMT6, PSMA1, PSMA2, PSMA3, PSMA4, PSMA5, PSMA6, PSMA7, PSMB1, PSMB2, PSMB3, PSMB4, PSMB5, PSMB6, PSMB7, PSMC1, PSMC2, PSMC3, PSMC4, PSMC5, PSMC6, PSMD1, PSMD11, PSMD12, PSMD13, PSMD14, PSMD2, PSMD3, PSMD6, PSMD7, PSMD8, PTPN11, RABGGTA, RABGGTB, RAD1, RAD17, RAD50, RAD9A, RAD9B, RARA, RARB, RARG, RBBP4, RBBP5, RBBP7, RBBP8, RBL1, RBM14, RBPJ, RFC2, RFC3, RFC4, RFC5, RFFL, RHEB, RHNO1, RING1, RMI1, RMI2, RNF111, RNF2, RNF34, RORA, RORC, RPA1, RPA2, RPA3, RPS27A, RPTOR, RRAGA, RRAGB, RRAGC, RRAGD, RUNX2, RUNX3, RXRA, RXRB, RXRG, SCMH1, SERPINB13, SESN1, SESN2, SESN3, SETD1A, SETD1B, SETD9, SFN, SIN3A, SIN3B, SIRT1, SIRT3, SKI, SKIL, SKP1, SKP2, SLC38A9, SMAD1, SMAD2, SMAD3, SMAD4, SMAD7, SMARCA2, SMARCA4, SMARCB1, SMARCC1, SMARCD1, SMARCD2, SMARCD3, SMARCE1, SMURF1, SMURF2, SMYD2, SNW1, SOX9, SP1, SRC, SSRP1, STEAP3, STK11, STUB1, SUPT16H, SUPT5H, SUZ12, TAF10, TAF11, TAF12, TAF15, TAF2, TAF3, TAF4, TAF4B, TAF5, TAF6, TAF7L, TAF8, TAF9, TAF9B, TAL1, TBL1X, TBX5, TCEA1, TCF12, TCF3, TCF7, TCF7L1, TCF7L2, TEAD1, TEAD2, TEAD3, TEAD4, TFAP2A, TFAP2C, TFAP2D, TFAP2E, TFDP1, TGFB1, TGIF1, TGIF2, THRA, THRB, TIGAR, TMEM219, TOP3A, TOPBP1, TP53, TP53BP2, TP53I3, TP53INP1, TP53RK, TP63, TP73, TPX2, TRIAP1, TRIM28, TRIM33, TSC1, TTC5, TXN, TXNRD1, UBA52, UBB, UBC, UBE2D1, UBE2D3, UBE2I, USP7, USP9X, VDR, WDR5, WRN, WWOX, WWTR1, YAF2, YAP1, YWHAB, YWHAE, YWHAG, YWHAH, YWHAQ, YWHAZ, ZFHX3, ZFP30, ZFP37, ZFP69, ZFPM1, ZIM3, ZKSCAN1, ZKSCAN4, ZKSCAN5, ZKSCAN7, ZKSCAN8, ZNF10, ZNF112, ZNF135, ZNF140, ZNF154, ZNF169, ZNF175, ZNF18, ZNF180, ZNF181, ZNF189, ZNF19, ZNF200, ZNF202, ZNF205, ZNF211, ZNF212, ZNF214, ZNF226, ZNF227, ZNF23, ZNF235, ZNF248, ZNF25, ZNF250, ZNF26, ZNF260, ZNF263, ZNF266, ZNF268, ZNF274, ZNF275, ZNF300, ZNF304, ZNF311, ZNF324, ZNF331, ZNF345, ZNF354A, ZNF382, ZNF383, ZNF385A, ZNF391, ZNF398, ZNF41, ZNF416, ZNF432, ZNF436, ZNF445, ZNF45, ZNF454, ZNF484, ZNF496, ZNF514, ZNF548, ZNF550, ZNF554, ZNF555, ZNF557, ZNF565, ZNF566, ZNF568, ZNF569, ZNF570, ZNF584, ZNF585A, ZNF596, ZNF599, ZNF605, ZNF613, ZNF614, ZNF619, ZNF621, ZNF624, ZNF641, ZNF667, ZNF668, ZNF684, ZNF688, ZNF689, ZNF70, ZNF703, ZNF704, ZNF705A, ZNF706, ZNF710, ZNF713, ZNF74, ZNF746, ZNF750, ZNF75A, ZNF770, ZNF772, ZNF774, ZNF782, ZNF786, ZNF792, ZNF793, ZNF804B, ZNF805, ZNF84, ZNF93, ZSCAN25

Pathway: Generic Transcription Pathway
Reactome R-BTA-212436; GO: regulation of transcription initiation by RNA polymerase II (GO:0060260)

Parent pathway: RNA Polymerase II Transcription
Sub-pathways:
- Transcriptional Regulation by TP53
- Transcriptional Regulation by MECP2
- Notch-HLH transcription pathway
- Transcriptional regulation by RUNX2
- Transcriptional regulation by the AP-2 (TFAP2) family of transcription factors
- Transcriptional regulation by RUNX1
- YAP1- and WWTR1 (TAZ)-stimulated gene expression
- Transcriptional regulation by RUNX3
- Nuclear Receptor transcription pathway
- FOXO-mediated transcription
- Transcriptional activity of SMAD2/SMAD3:SMAD4 heterotrimer
- Transcriptional Regulation by E2F6
- Transcriptional Regulation by NPAS4

References, PMID: 11395415, 15690163, 16921404, 12023297, 16719718, 15896744, 14986688, 10235266, 16751179, 15680973, 15680972, 11861166, 16429119, 14744435, 15175151